Riboflavin biosynthesis in Desulfovibrio ferrophilus

Class: Cofactor biosynthesis. Proteins placed by automatic annotation (unreviewed entries).

Sub-pathway: 2-hydroxy-3-oxobutyl phosphate from D-ribulose 5-phosphate
Step 1 of 1: 3,4-dihydroxy-2-butanone-4-phosphate synthase (EC 4.1.99.12). Genes: ribB (DFE_3246, A0A2Z6B397)
  D-ribulose 5-phosphate = (2S)-2-hydroxy-3-oxobutyl phosphate + formate + H(+) [RHEA:18457]
Step 1 of 1: 3,4-dihydroxy-2-butanone-4-phosphate synthase (EC 4.1.99.12); GTP cyclohydrolase II (EC 3.5.4.25). Genes: ribBA (DFE_2225, A0A2Z6B0B4)
  D-ribulose 5-phosphate = (2S)-2-hydroxy-3-oxobutyl phosphate + formate + H(+) [RHEA:18457]
  GTP + 4 H2O = 2,5-diamino-6-hydroxy-4-(5-phosphoribosylamino)-pyrimidine + formate + 2 phosphate + 3 H(+) [RHEA:23704]

Sub-pathway: 5-amino-6-(D-ribitylamino)uracil from GTP
Step 2 of 4: diaminohydroxyphosphoribosylaminopyrimidine deaminase (EC 3.5.4.26); 5-amino-6-(5-phosphoribosylamino)uracil reductase (EC 1.1.1.193). Genes: DFE_2223 (A0A2Z6B0A9)
  2,5-diamino-6-hydroxy-4-(5-phosphoribosylamino)-pyrimidine + H2O + H(+) = 5-amino-6-(5-phospho-D-ribosylamino)uracil + NH4(+) [RHEA:21868]
  5-amino-6-(5-phospho-D-ribitylamino)uracil + NADP(+) = 5-amino-6-(5-phospho-D-ribosylamino)uracil + NADPH + H(+) [RHEA:17845]

Sub-pathway: riboflavin from 2-hydroxy-3-oxobutyl phosphate and 5-amino-6-(D-ribitylamino)uracil
Step 1 of 2: 6,7-dimethyl-8-ribityllumazine synthase (EC 2.5.1.78). Genes: ribH (DFE_2226, A0A2Z6B0B3)
  (2S)-2-hydroxy-3-oxobutyl phosphate + 5-amino-6-(D-ribitylamino)uracil = 6,7-dimethyl-8-(1-D-ribityl)lumazine + phosphate + 2 H2O + H(+) [RHEA:26152]
